Murein Biosynthesis in Hippea jasoniae Mar08 272r
Subsystem of EMBL GEMs Hippea jasoniae Mar08 272r, a genome-scale metabolic model of Hippea jasoniae Mar08 272r. It holds 6 reactions and 4 genes.
The model file names no subsystems; reactions are grouped by the subsystem or pathway that their identifiers have in BiGG, VMH, KEGG or MetaCyc, so a group may be only a fragment of its pathway.

reaction | equation | compartment | EC | gene rule | PMID
ACNPLYS: N-Acetylneuraminate pyruvate-lyase | N-Acetyl-D-mannosamine + H2O + Phosphoenolpyruvate => N-Acetylneuraminate + Phosphate | cytosol | 2.5.1.56 | WP_035587194.1 | -
MPTG: Murein polymerizing transglycosylase | 2 Undecaprenyl-diphospho-N-acetylmuramoyl-(N-acetylglucosamine)-L-ala-D-glu-meso-2,6-diaminopimeloyl-D-ala-D-ala [cytosol] => 2 H+ [cytosol] + 2 Undecaprenyl diphosphate [cytosol] + Two linked disacharide pentapeptide murein units (uncrosslinked, middle of chain) [periplasm] | several | - | WP_035587652.1 or WP_051904411.1 | -
MCTP1App: Murein crosslinking transpeptidase 1A:(A2pm->D-ala) (periplasm) | Two linked disacharide pentapeptide murein units (uncrosslinked, middle of chain) => D-Alanine + Two disacharide linked murein units, pentapeptide crosslinked tetrapeptide (A2pm->D-ala) (middle of chain) | periplasm | - | WP_035587035.1 | -
MDDCP1pp: Murein D,D-carboxypeptidase (murein5px4p) (periplasm) | H2O + Two disacharide linked murein units, pentapeptide crosslinked tetrapeptide (A2pm->D-ala) (middle of chain) => D-Alanine + Two disacharide linked murein units, tetrapeptide corsslinked tetrapeptide (A2pm->D-ala) (middle of chain) | periplasm | 3.4.16.4 | - | -
MCTP1Bpp: Murein crosslinking transpeptidase 1B:(A2pm->A2pm) (periplasm) | Two linked disacharide pentapeptide murein units (uncrosslinked, middle of chain) => D-Alanyl-D-alanine + Two disacharide linked murein units, pentapeptide corsslinked tripeptide (A2pm->A2pm) (middle of chain) | periplasm | - | WP_035587035.1 | -
MLDCP3App: Murein L,D-carboxypeptidase (murein5px3p) (periplasm) | H2O + Two disacharide linked murein units, pentapeptide corsslinked tripeptide (A2pm->A2pm) (middle of chain) => D-Alanyl-D-alanine + Two disacharide linked murein units, tripeptide crosslinked tripeptide (A2pm->A2pm) (middle of chain) | periplasm | 3.4.17.13 | - | -

Genes: WP_035587194.1, WP_035587035.1, WP_035587652.1, WP_051904411.1